One subsystem of EMBL GEMs Arenibacter algicola SMS7, a genome-scale metabolic model of Arenibacter algicola SMS7: 4 reactions and 3 genes.
The model file names no subsystems; reactions are grouped by the subsystem or pathway that their identifiers have in BiGG, VMH, KEGG or MetaCyc, so a group may be only a fragment of its pathway.

- Reduced FMN + O2 + Taurine -> Aminoacetaldehyde + FMN + H+ + H2O + Sulfite in the cytosol. FMNH2 dependent monooxygenase, no gene assigned.
- Aminoacetaldehyde + H2O + Nicotinamide adenine dinucleotide -> Glycine + 2 H+ + Nicotinamide adenine dinucleotide - reduced in the cytosol. Aminoacetaldehyde oxidation, encoded by WP_093980469.1.
- 5 H+ + 3 Nicotinamide adenine dinucleotide phosphate - reduced + Sulfite -> 3 H2O + Hydrogen sulfide + 3 Nicotinamide adenine dinucleotide phosphate in the cytosol. Sulfite reductase (NADPH2) (EC 1.8.1.2), encoded by WP_093976945.1 and WP_093977009.1.
- 2 Reduced glutathione + Thiosulfate <-> Oxidized glutathione + Hydrogen sulfide + Sulfite in the cytosol. Thiosulfate Reductase (EC 2.8.1.3), no gene assigned.

Subsystem: Sulfur metabolism